One subsystem of AGORA2 Veillonella montpellierensis DNF00314, a genome-scale metabolic model of Veillonella montpellierensis DNF00314, version 2.01: 8 reactions and 5 genes.

- 5-amino-1-(5-phospho-D-ribosyl)imidazole + Water -> 4-Amino-5-hydroxymethyl-2-methylpyrimidine + glycolaldehyde + 0.5 O2 + hydrogenphosphate in the cytosol. 4-amino-5-hydroxymethyl-2-methylpyrimidine synthetase, encoded by HMPREF0872_RS02525.
- 4-Amino-5-hydroxymethyl-2-methylpyrimidine + ATP -> 4-Amino-2-methyl-5-phosphomethylpyrimidine + ADP + proton in the cytosol. hydroxymethylpyrimidine kinase (ATP) (EC 2.7.1.49), encoded by HMPREF0872_RS07995.
- 4-Amino-2-methyl-5-phosphomethylpyrimidine + ATP -> 2-Methyl-4-amino-5-hydroxymethylpyrimidine diphosphate + ADP in the cytosol. phosphomethylpyrimidine kinase (EC 2.7.4.7), encoded by HMPREF0872_RS07995.
- 5-amino-1-(5-phospho-D-ribosyl)imidazole + Water + Nicotinamide adenine dinucleotide -> 4-Amino-2-methyl-5-phosphomethylpyrimidine + 2 Formate + 3 proton + Nicotinamide adenine dinucleotide - reduced in the cytosol. 4-amino-2-methyl-5-phosphomethylpyrimidine synthetase, no gene assigned.
- 4-Methyl-5-(2-hydroxyethyl)-thiazole + ATP -> 4-Methyl-5-(2-phosphoethyl)-thiazole + ADP + proton in the cytosol. hydroxyethylthiazole kinase (EC 2.7.1.50), encoded by HMPREF0872_RS00925.
- ATP + L-cysteine + 1-deoxy-D-xylulose 5-phosphate + L-tyrosine -> 4-Hydroxy-benzyl alcohol + 4-Methyl-5-(2-phosphoethyl)-thiazole + L-alanine + AMP + Carbon dioxide + Water + proton + Diphosphate in the cytosol. thiazole phosphate synthesis, encoded by HMPREF0872_RS01300.
- ATP + Thiamin -> AMP + proton + Thiamine diphosphate in the cytosol. Thiamin Pyrophosphokinase (Ec 2.7.6.2), no gene assigned.
- ATP + Thiamin monophosphate -> ADP + Thiamine diphosphate in the cytosol. thiamine-phosphate kinase (EC 2.7.4.16), encoded by HMPREF0872_RS02995.

Genes: HMPREF0872_RS02525, HMPREF0872_RS00925, HMPREF0872_RS07995, HMPREF0872_RS01300, HMPREF0872_RS02995

Subsystem: Thiamine metabolism